Carbohydrate-active enzymes of one genome, by CAZy family (locus or protein name [GenBank protein]).
Glycoside Hydrolases (GH) in 4 proteins; GlycosylTransferases (GT) in 29 proteins; Carbohydrate Esterases (CE) in 1 proteins; Carbohydrate-Binding Modules (CBM) in 1 proteins

GH23 (1): HPF13_0747 [BAW36412.1]
GH23+CBM50 (1): HPF13_1523 [BAW37191.1]
GH24 (1): HPF13_0366 [BAW36030.1]
GH33 (1): HPF13_0814 [BAW36479.1]
GT2 (1): HPF13_0139 [BAW35802.1]
GT4 (1): HPF13_1011 (CapJ) [BAW36678.1]
GT8 (4): HPF13_0189 [BAW35853.1]; HPF13_0235 (RfaJ) (fragment) [BAW35899.1]; HPF13_1083 [BAW36751.1]; HPF13_1348 [BAW37013.1]
GT9 (4): HPF13_1257 [BAW36923.1]; HPF13_1165 [BAW36832.1]; HPF13_0308 [BAW35972.1]; HPF13_0488 [BAW36153.1]
GT10 (4): HPF13_1055 [BAW36723.1]; HPF13_0741 (fragment) [BAW36406.1]; HPF13_1054 (fragment) [BAW36722.1]; HPF13_0740 (fragment) [BAW36405.1]
GT11 (2): HPF13_0147 (fragment) [BAW35810.1]; HPF13_0147 (fragment) [BAW35811.1]
GT19 (1): HPF13_0511 [BAW36176.1]
GT25 (4): HPF13_0773 (fragment) [BAW36438.1]; HPF13_0547 [BAW36212.1]; HPF13_0775 [BAW36439.1]; HPF13_0569 [BAW36234.1]
GT28 (1): HPF13_1130 (MurG) [BAW36798.1]
GT30 (1): HPF13_0976 [BAW36643.1]
GT51 (1): HPF13_0796 [BAW36460.1]
GT82 (1): HPF13_0244 [BAW35908.1]
GT119 (2): HPF13_0633 (MreB) [BAW36298.1]; HPF13_1512 [BAW37180.1]
GT121 (1): HPF13_0437 [BAW36101.1]
GTnc (1): HPF13_0355 (fragment) [BAW36019.1]
CE11 (1): HPF13_0423 (LpxC) [BAW36087.1]

Name of this entry: Helicobacter pylori F13.